Riboflavin biosynthesis in Eubacterium ramulus

Class: Cofactor biosynthesis. Proteins placed by automatic annotation (unreviewed entries).

Sub-pathway: 2-hydroxy-3-oxobutyl phosphate from D-ribulose 5-phosphate
Step 1 of 1: 3,4-dihydroxy-2-butanone-4-phosphate synthase (EC 4.1.99.12); GTP cyclohydrolase II (EC 3.5.4.25). Genes: ribBA (LG34_05200, A0A2V1JSK1)
  D-ribulose 5-phosphate = (2S)-2-hydroxy-3-oxobutyl phosphate + formate + H(+) [RHEA:18457]
  GTP + 4 H2O = 2,5-diamino-6-hydroxy-4-(5-phosphoribosylamino)-pyrimidine + formate + 2 phosphate + 3 H(+) [RHEA:23704]

Sub-pathway: 5-amino-6-(D-ribitylamino)uracil from GTP
Step 2 of 4: diaminohydroxyphosphoribosylaminopyrimidine deaminase (EC 3.5.4.26); 5-amino-6-(5-phosphoribosylamino)uracil reductase (EC 1.1.1.193). Genes: LG34_05190 (A0A2V1JTT0)
  2,5-diamino-6-hydroxy-4-(5-phosphoribosylamino)-pyrimidine + H2O + H(+) = 5-amino-6-(5-phospho-D-ribosylamino)uracil + NH4(+) [RHEA:21868]
  5-amino-6-(5-phospho-D-ribitylamino)uracil + NADP(+) = 5-amino-6-(5-phospho-D-ribosylamino)uracil + NADPH + H(+) [RHEA:17845]

Sub-pathway: riboflavin from 2-hydroxy-3-oxobutyl phosphate and 5-amino-6-(D-ribitylamino)uracil
Step 1 of 2: 6,7-dimethyl-8-ribityllumazine synthase (EC 2.5.1.78). Genes: ribH (LG34_05205, A0A2V1JQT6)
  (2S)-2-hydroxy-3-oxobutyl phosphate + 5-amino-6-(D-ribitylamino)uracil = 6,7-dimethyl-8-(1-D-ribityl)lumazine + phosphate + 2 H2O + H(+) [RHEA:26152]
